L-serine biosynthesis in Bacteroides faecalis

Class: Amino-acid biosynthesis. Proteins placed by automatic annotation (unreviewed entries).

Sub-pathway: L-serine from 3-phospho-D-glycerate
Step 2 of 3: phosphoserine transaminase (EC 2.6.1.52). Genes: serC (KGMB02408_13470, A0A401LS44)
  O-phospho-L-serine + 2-oxoglutarate = 3-phosphooxypyruvate + L-glutamate [RHEA:14329]
  4-(phosphooxy)-L-threonine + 2-oxoglutarate = (R)-3-hydroxy-2-oxo-4-phosphooxybutanoate + L-glutamate [RHEA:16573]
Step 3 of 3: phosphoserine phosphatase (EC 3.1.3.3). Genes: KGMB02408_34000 (A0A401LY73)
  O-phospho-L-serine + H2O = L-serine + phosphate [RHEA:21208]
  O-phospho-D-serine + H2O = D-serine + phosphate [RHEA:24873]
